Organism: Avicennia marina
Source: MapMan bin assignment (PLAZA 5.0)

Genes assigned to this bin (4):
MSTRG.28034, MSTRG.26159, MSTRG.5073, MSTRG.10792

MapMan bin: External stimuli response > pathogen > defense mechanisms > WRKY33-dependent plant immunity > WRKY33-activating protein (SIB)
Identifier: 26.9.3.3.2
Parent bin: External stimuli response > pathogen > defense mechanisms > WRKY33-dependent plant immunity
